Organism: Pseudomonas lini. Proteins placed by automatic annotation (unreviewed entries).

Member: glycine hydroxymethyltransferase (EC 2.1.2.1). Genes: glyA (SAMN04490191_1923, A0A0J6H874), glyA (SAMN04490191_1578, A0A0J6HBR8), glyA (SAMN04490191_2271, A0A0J6HD05)
  (6R)-5,10-methylene-5,6,7,8-tetrahydrofolate + glycine + H2O = (6S)-5,6,7,8-tetrahydrofolate + L-serine [RHEA:15481]
Member: methylenetetrahydrofolate reductase (NADH) (EC 1.5.1.54); methylenetetrahydrofolate reductase [NAD(P)H] (EC 1.5.1.20). Genes: SAMN04490191_1506 (A0A0J6H9R8)
  (6S)-5-methyl-5,6,7,8-tetrahydrofolate + NAD(+) = (6R)-5,10-methylene-5,6,7,8-tetrahydrofolate + NADH + H(+) [RHEA:19821]
Member: methylenetetrahydrofolate dehydrogenase (NADP(+)) (EC 1.5.1.5); methenyltetrahydrofolate cyclohydrolase (EC 3.5.4.9). Genes: folD (SAMN04490191_4013, A0A1H1ZKX7)
  (6R)-5,10-methylene-5,6,7,8-tetrahydrofolate + NADP(+) = (6R)-5,10-methenyltetrahydrofolate + NADPH [RHEA:22812]
  (6R)-5,10-methenyltetrahydrofolate + H2O = (6R)-10-formyltetrahydrofolate + H(+) [RHEA:23700]
Member: methenyltetrahydrofolate cyclohydrolase (EC 3.5.4.9); methylenetetrahydrofolate dehydrogenase (NADP(+)) (EC 1.5.1.5). Genes: folD (SAMN04490191_3032, A0A0J6H7I7)
  (6R)-5,10-methenyltetrahydrofolate + H2O = (6R)-10-formyltetrahydrofolate + H(+) [RHEA:23700]
  (6R)-5,10-methylene-5,6,7,8-tetrahydrofolate + NADP(+) = (6R)-5,10-methenyltetrahydrofolate + NADPH [RHEA:22812]

Pathway: tetrahydrofolate interconversion (one-carbon metabolism) in Pseudomonas lini.
